Photosynthesis > photophosphorylation > photosystem II > PS-II complex > reaction center complex > cytochrome b559 heterodimer > component alpha/PsbE
Salvia bowleyana, MapMan bin assignment (PLAZA 5.0)

Identifier: 1.1.1.2.1.5.1
Parent bin: Photosynthesis > photophosphorylation > photosystem II > PS-II complex > reaction center complex > cytochrome b559 heterodimer

Genes assigned to this bin (1):
- SalBow1G3190
